Secondary metabolism > terpenoids > cycloartenol biosynthesis > cycloartenol synthase
Zoysia japonica ssp. nagirizaki, MapMan bin assignment (PLAZA 5.0)

Identifier: 9.1.5.3
Parent bin: Secondary metabolism > terpenoids > cycloartenol biosynthesis

Genes assigned to this bin (1):
- Zjn_sc00037.1.g04700.1.sm.mkhc
